Photosynthesis > photophosphorylation > photosystem I > LHC-I complex
Populus trichocarpa, MapMan bin assignment (PLAZA 5.0)

Identifier: 1.1.4.1
Parent bin: Photosynthesis > photophosphorylation > photosystem I
Child terms with annotated genes: Photosynthesis > photophosphorylation > photosystem I > LHC-I complex > component LHCa1 (2); Photosynthesis > photophosphorylation > photosystem I > LHC-I complex > component LHCa2 (2); Photosynthesis > photophosphorylation > photosystem I > LHC-I complex > component LHCa3 (1); Photosynthesis > photophosphorylation > photosystem I > LHC-I complex > component LHCa4 (1); Photosynthesis > photophosphorylation > photosystem I > LHC-I complex > component LHCa5 (1); Photosynthesis > photophosphorylation > photosystem I > LHC-I complex > component LHCa6 (1)

Photosynthesis > photophosphorylation > photosystem I > LHC-I complex > component LHCa1 (2):
- LOC7457873 (chlorophyll a-b binding protein 6, chloroplastic)
- LOC7458654 (chlorophyll a-b binding protein 6, chloroplastic)

Photosynthesis > photophosphorylation > photosystem I > LHC-I complex > component LHCa2 (2):
- Potri.003G171500
- LOC7482788 (chlorophyll a-b binding protein 7, chloroplastic)

Photosynthesis > photophosphorylation > photosystem I > LHC-I complex > component LHCa3 (1):
- LOC7469352 (photosystem I chlorophyll a/b-binding protein 3-1, chloroplastic)

Photosynthesis > photophosphorylation > photosystem I > LHC-I complex > component LHCa4 (1):
- LOC18105790 (chlorophyll a-b binding protein P4, chloroplastic)

Photosynthesis > photophosphorylation > photosystem I > LHC-I complex > component LHCa5 (1):
LOC18104896

Photosynthesis > photophosphorylation > photosystem I > LHC-I complex > component LHCa6 (1):
LOC18100311
